Histidine metabolism in Blautia luti ERR2221098
Subsystem of AGORA2 Blautia luti ERR2221098, a genome-scale metabolic model of Blautia luti ERR2221098, version 2.01. It holds 11 reactions and 12 genes.

1. ATP phosphoribosyltransferase (ATPPRT), EC 2.4.2.17
   ATP + 5-Phospho-alpha-D-ribose 1-diphosphate -> Diphosphate + 1-(5-Phosphoribosyl)-ATP  (cytosol)
   Genes: ERR2221098.contigs.RAST.CDS.3345 or (ERR2221098.contigs.RAST.CDS.3344 and unknown gene)
   MetaNetX MNXR68424

2. phosphoribosyl-ATP pyrophosphatase (PRATPP), EC 3.6.1.31
   H2O + 1-(5-Phosphoribosyl)-ATP -> H+ + Diphosphate + 1-(5-Phosphoribosyl)-AMP  (cytosol)
   Genes: ERR2221098.contigs.RAST.CDS.3348 and ERR2221098.contigs.RAST.CDS.3348
   MetaNetX MNXR4426

3. phosphoribosyl-AMP cyclohydrolase (PRAMPC), EC 3.5.4.19
   H2O + 1-(5-Phosphoribosyl)-AMP -> 1-(5-Phosphoribosyl)-5-[(5-phosphoribosylamino)methylideneamino]imidazole-4-carboxamide  (cytosol)
   Genes: ERR2221098.contigs.RAST.CDS.3348 and ERR2221098.contigs.RAST.CDS.3348
   MetaNetX MNXR4424

4. 1-(5-phosphoribosyl)-5-[(5-phosphoribosylamino)methylideneamino)imidazole-4-carboxamide isomerase (PRMICI), EC 5.3.1.16
   1-(5-Phosphoribosyl)-5-[(5-phosphoribosylamino)methylideneamino]imidazole-4-carboxamide <-> 5-[(5-phospho-1-deoxyribulos-1-ylamino)methylideneamino]-1-(5-phosphoribosyl)imidazole-4-carboxamide  (cytosol)
   Genes: ERR2221098.contigs.RAST.CDS.3348 or ERR2221098.contigs.RAST.CDS.1348
   MetaNetX MNXR4439

5. Imidazole-glycerol-3-phosphate synthase (IG3PS), EC 2.4.2.-
   L-glutamine + 5-[(5-phospho-1-deoxyribulos-1-ylamino)methylideneamino]-1-(5-phosphoribosyl)imidazole-4-carboxamide -> 5-Amino-1-(5-Phospho-D-ribosyl)imidazole-4-carboxamide + D-erythro-1-(Imidazol-4-yl)glycerol 3-phosphate + L-glutamate + H+  (cytosol)
   Genes: ERR2221098.contigs.RAST.CDS.822 and ERR2221098.contigs.RAST.CDS.821
   MetaNetX MNXR31741

6. imidazoleglycerol-phosphate dehydratase (IGPDH), EC 4.2.1.19
   D-erythro-1-(Imidazol-4-yl)glycerol 3-phosphate -> H2O + 3-(Imidazol-4-yl)-2-oxopropyl phosphate  (cytosol)
   Genes: ERR2221098.contigs.RAST.CDS.3347
   MetaNetX MNXR3090

7. Histidinol-phosphate aminotransferase (EC 2.6.1.9) (HSTPTr)
   2-Oxoglutarate + L-Histidinol phosphate <-> L-glutamate + 3-(Imidazol-4-yl)-2-oxopropyl phosphate  (cytosol)
   Genes: unknown gene and ERR2221098.contigs.RAST.CDS.3383
   MetaNetX MNXR31722

8. histidinol-phosphatase (HISTP), EC 3.1.3.15
   H2O + L-Histidinol phosphate -> L-Histidinol + phosphate  (cytosol)
   Genes: ERR2221098.contigs.RAST.CDS.2525
   MetaNetX MNXR2969

9. L-histidinol:NAD+ oxidoreductase (HISTDOX)
   L-Histidinol + NAD+ <-> H+ + L-Histidinal + NADH  (cytosol)
   Genes: ERR2221098.contigs.RAST.CDS.3346
   MetaNetX MNXR58251

10. L-histidinal:NAD+ oxidoreductase (HISTLOX)
   H2O + L-Histidinal + NAD+ -> 2 H+ + L-histidine + NADH  (cytosol)
   Genes: ERR2221098.contigs.RAST.CDS.3346
   MetaNetX MNXR59227

11. Imidazole Acetaldeyde Dehydrogenase (IMACTD), EC 1.2.1.3
   H2O + imidazole-4-acetaldehyde + NAD+ -> 2 H+ + imidazol-4-ylacetate + NADH  (cytosol)
   Genes: ERR2221098.contigs.RAST.CDS.3101 or ERR2221098.contigs.RAST.CDS.752
   Rhea 31062; KEGG R04065; MetaNetX MNXR95745